Primary immunodeficiency - Trachypithecus francoisi (Francois's langur)
KEGG pathway tfn05340
Organism: Trachypithecus francoisi (Francois's langur) (Eukaryotes > Animals > Mammals > Primates)
Derived from the reference map by orthology, which does not show that the pathway is active here.
Class: Human Diseases > Immune disease

## Genes
- ADA (117068807): adenosine deaminase isoform X1 [K01488; EC 3.5.4.4]
- 117092118: LOW QUALITY PROTEIN: adenosine deaminase-like [K01488; EC 3.5.4.4]
- CD40 (117068863): tumor necrosis factor receptor superfamily member 5 isoform X1 [K03160]
- CD40LG (117078169): CD40 ligand [K03161]
- 117073539: uracil-DNA glycosylase-like [K03648; EC 3.2.2.27]
- UNG (117089445): uracil-DNA glycosylase [K03648; EC 3.2.2.27]
- IL2RG (117077624): cytokine receptor common subunit gamma isoform X1 [K05070]
- IL7R (117065018): interleukin-7 receptor subunit alpha [K05072]
- 117068014: tumor necrosis factor receptor superfamily member 13B-like [K05150]
- 117089599: tumor necrosis factor receptor superfamily member 13B-like [K05150]
- TNFRSF13C (117096398): tumor necrosis factor receptor superfamily member 13C isoform X1 [K05151]
- TAP1 (117087011): antigen peptide transporter 1 isoform X1 [K05653; EC 7.4.2.14]
- TAP2 (117087012): antigen peptide transporter 2 isoform X1 [K05654; EC 7.4.2.14]
- LCK (117092949): tyrosine-protein kinase Lck isoform X1 [K05856; EC 2.7.10.2]
- CD3D (117080882): T-cell surface glycoprotein CD3 delta chain isoform X1 [K06450]
- CD3E (117080881): T-cell surface glycoprotein CD3 epsilon chain [K06451]
- CD4 (117090614): T-cell surface glycoprotein CD4 [K06454]
- CD8A (117062163): T-cell surface glycoprotein CD8 alpha chain [K06458]
- CD8B (117062165): T-cell surface glycoprotein CD8 beta chain isoform X1 [K06459]
- CD19 (117087573): LOW QUALITY PROTEIN: B-lymphocyte antigen CD19 [K06465]
- PTPRC (117076701): receptor-type tyrosine-protein phosphatase C isoform X1 [K06478; EC 3.1.3.48]
- CD79A (117075658): B-cell antigen receptor complex-associated protein alpha chain isoform X1 [K06506]
- 117089770: immunoglobulin lambda-like polypeptide 1 [K06554]
- 117089916: uncharacterized protein LOC117089916 [K06554]
- ICOS (117094621): inducible T-cell costimulator [K06713]
- 117069568: immunoglobulin heavy chain [K06856]
- 117069583: immunoglobulin heavy chain [K06856]
- 117069585: immunoglobulin heavy chain [K06856]
- 117069725: immunoglobulin heavy chain [K06856]
- 117069765: immunoglobulin heavy chain [K06856]
- 117084140: immunoglobulin heavy chain [K06856]
- IKBKG (117078341): LOW QUALITY PROTEIN: NF-kappa-B essential modulator [K07210]
- 117099612: tyrosine-protein kinase ZAP-70 [K07360; EC 2.7.10.2]
- BTK (117085522): tyrosine-protein kinase BTK isoform X1 [K07370; EC 2.7.10.2]
- BLNK (117069367): B-cell linker protein isoform X1 [K07371]
- CIITA (117097653): MHC class II transactivator isoform X1 [K08060; EC 2.7.11.1]
- RFX5 (117074025): regulatory factor X 5 [K08061]
- RFXANK (117076444): regulatory factor X-associated ankyrin-containing protein [K08062]
- RFXAP (117097323): regulatory factor X-associated protein [K08063]
- AIRE (117094037): autoimmune regulator [K10603]
- RAG1 (117080231): V(D)J recombination-activating protein 1 [K10628; EC 2.3.2.27]
- DCLRE1C (117082671): protein artemis isoform X1 [K10887; EC 3.1.-.-]
- RAG2 (117080230): V(D)J recombination-activating protein 2 [K10988]
- AICDA (117090538): single-stranded DNA cytosine deaminase isoform X1 [K10989; EC 3.5.4.38]
- JAK3 (117076455): tyrosine-protein kinase JAK3 isoform X1 [K11218; EC 2.7.10.2]
- ORAI1 (117089273): calcium release-activated calcium channel protein 1 [K16056]
